L-alanine degradation via dehydrogenase pathway in Candidatus Neomicrothrix parvicella RN1

Class: Amino-acid degradation. Proteins placed by automatic annotation (unreviewed entries).

Sub-pathway: NH(3) and pyruvate from L-alanine
Step 1 of 1: alanine dehydrogenase (EC 1.4.1.1). Genes: ald (BN381_430028, R4Z6K8)
  L-alanine + NAD(+) + H2O = pyruvate + NH4(+) + NADH + H(+) [RHEA:18405]
